GMP biosynthesis in Rugamonas rivuli

Class: Purine metabolism. Proteins placed by automatic annotation (unreviewed entries).

Sub-pathway: GMP from XMP (L-Gln route)
Step 1 of 1: GMP synthase (glutamine-hydrolyzing) (EC 6.3.5.2). Genes: guaA (GEV01_00800, A0A843S5W2)
  XMP + L-glutamine + ATP + H2O = GMP + L-glutamate + AMP + diphosphate + 2 H(+) [RHEA:11680]
